A KEGG organism pathway
Organism: Burkholderia gladioli ATCC 10248 (Prokaryotes > Bacteria > Betaproteobacteria > Burkholderia)
Derived from the reference map by orthology, which does not show that the pathway is active here.

Reactions:
Urea => CO2. Urea + H2O <=> CO2 + 2 Ammonia (R00131, EC 3.5.1.5). Catalysed by urease subunit alpha: ureC (BM43_2198); urease subunit beta: ureB (BM43_2199); urease subunit gamma: ureA (BM43_2200).
Urea => Urea-1-carboxylate. ATP + Urea + HCO3- <=> ADP + Orthophosphate + Urea-1-carboxylate (R00774, EC 6.3.4.6). Catalysed by urea/guanidine carboxylase: BM43_148, uca (BM43_6293).
Urea-1-carboxylate => CO2. Urea-1-carboxylate + H2O <=> 2 CO2 + 2 Ammonia (R00005, EC 3.5.1.54). Catalysed by allophanate hydrolase: atzF (BM43_112).
Urea => HCO3-. Urea + 2 H2O <=> HCO3- + 2 Ammonia (R13420, EC 3.5.1.5). Catalysed by urease subunit alpha: ureC; urease subunit beta: ureB; urease subunit gamma: ureA.
Biuret => Urea-1-carboxylate. Biuret + H2O <=> Urea-1-carboxylate + Ammonia (R05563, EC 3.5.1.84). Catalysed by biuret amidohydrolase: BM43_116, BM43_118.
ATP + Guanidine + HCO3- <=> ADP + Orthophosphate + Carboxyguanidine (R13626, EC 6.3.4.26). Catalysed by urea/guanidine carboxylase: BM43_148, uca.
Triuret + H2O <=> 1-Carboxybiuret + Ammonia (R13636, EC 3.5.2.-). Catalysed by triuret hydrolase: BM43_118.

Name of this pathway: Atrazine degradation - Burkholderia gladioli ATCC 10248
KEGG pathway bgo00791
Class: Metabolism > Xenobiotics biodegradation and metabolism
